A KEGG organism pathway
Organism: Methylorubrum extorquens DM4 (Prokaryotes > Bacteria > Alphaproteobacteria > Methylorubrum)
Genes are placed on KEGG's reference pathway by orthology. The organism may not use every step.

## Reactions
- L-Selenocysteine => L-Alanine + Hydrogen selenide. L-Selenocysteine + Reduced acceptor <=> Hydrogen selenide + L-Alanine + Acceptor (R03599, EC 4.4.1.16). Catalysed by cysteine desulfurase / selenocysteine lyase: METDI1754, sufS (METDI4972).
- Selenate => Adenylyl selenate. ATP + Selenate <=> Diphosphate + Adenylyl selenate (R04929, EC 2.7.7.4). Catalysed by sulfate adenylyltransferase subunit 1: cysN (METDI3009); sulfate adenylyltransferase subunit 2: cysD (METDI3010).
- L-Selenocysteine => L-Selenocystathionine. O-Phosphorylhomoserine + L-Selenocysteine <=> L-Selenocystathionine + Orthophosphate (R04944, EC 2.5.1.48). Catalysed by cystathionine gamma-synthase: METDI3626, metB (METDI4488).
- L-Selenocystathionine => Selenohomocysteine. L-Selenocystathionine + H2O <=> Selenohomocysteine + Ammonia + Pyruvate (R04941, EC 4.4.1.13). Catalysed by cysteine-S-conjugate beta-lyase: metC (METDI5256).
- Selenohomocysteine => L-Selenomethionine. Selenohomocysteine + 5-Methyltetrahydropteroyltri-L-glutamate <=> L-Selenomethionine + Tetrahydropteroyltri-L-glutamate (R09365, EC 2.1.1.13). Catalysed by 5-methyltetrahydrofolate--homocysteine methyltransferase: metH (METDI2267).
- L-Selenomethionine => Selenomethionyl-tRNA(Met). ATP + L-Selenomethionine + tRNA(Met) <=> AMP + Diphosphate + Selenomethionyl-tRNA(Met) (R04773, EC 6.1.1.10). Catalysed by methionyl-tRNA synthetase: metG (METDI5188).
- L-Selenocysteine => L-Selenocystathionine. O-Succinyl-L-homoserine + L-Selenocysteine <=> L-Selenocystathionine + Succinate (R04946, EC 2.5.1.48). Catalysed by cystathionine gamma-synthase: METDI3626, metB.
- Selenate => Selenite. Selenite + H2O + Ferricytochrome c <=> Selenate + Ferrocytochrome c (R07229, EC 1.97.1.9). Catalysed by putative selenate reductase molybdopterin-binding subunit: METDI2402.
- Selenite => Hydrogen selenide. Hydrogen selenide + 3 NADP+ + 3 H2O <=> Selenite + 3 NADPH + 5 H+ (R03596, EC 1.8.1.9). Catalysed by thioredoxin reductase (NADPH): trxB (METDI1573), METDI1759, METDI5410.
- Methylselenic acid => Methaneselenol. 2 NADPH + 2 H+ + Methylselenic acid <=> 2 NADP+ + 2 H2O + Methaneselenol (R09372, EC 1.8.1.9). Catalysed by thioredoxin reductase (NADPH): trxB, METDI1759, METDI5410.

The pathway described above: Selenocompound metabolism - Methylorubrum extorquens DM4
KEGG pathway mdi00450
Class: Metabolism > Metabolism of other amino acids
